# Quorum sensing - Alistipes shahii
KEGG pathway ash02024
Organism: Alistipes shahii (Prokaryotes > Bacteria > Bacteroidota > Alistipes)
Derived from the reference map by orthology, which does not show that the pathway is active here.
Class: Cellular Processes > Cellular community - prokaryotes

[Genes]
  AL1_03190: glutamate decarboxylase [K01580; EC 4.1.1.15]
  AL1_03010: Amino acid transporters [K20265]
  AL1_23910: Amino acid transporters [K20265]
  AL1_05620: Long-chain acyl-CoA synthetases (AMP-forming) [K01897; EC 6.2.1.3]
  AL1_12410: Long-chain acyl-CoA synthetases (AMP-forming) [K01897; EC 6.2.1.3]
  AL1_25660: Long-chain acyl-CoA synthetases (AMP-forming) [K01897; EC 6.2.1.3]
  AL1_04900: efflux transporter, outer membrane factor (OMF) lipoprotein, NodT family [K18139]
  AL1_06480: efflux transporter, outer membrane factor (OMF) lipoprotein, NodT family [K18139]
  AL1_06620: efflux transporter, outer membrane factor (OMF) lipoprotein, NodT family [K18139]
  AL1_14210: membrane protein insertase, YidC/Oxa1 family, C-terminal domain [K03217]
  AL1_00630: Subtilisin-like serine proteases [K14645; EC 3.4.21.-]
  AL1_18880: Subtilisin-like serine proteases [K14645; EC 3.4.21.-]
  AL1_25870: Subtilisin-like serine proteases [K14645; EC 3.4.21.-]
  AL1_26440: Subtilisin-like serine proteases [K14645; EC 3.4.21.-]
  AL1_32680: Subtilisin-like serine proteases [K14645; EC 3.4.21.-]
  AL1_32140: preprotein translocase, SecE subunit, bacterial [K03073]
  AL1_02100: protein translocase, SecG subunit [K03075]
  AL1_28450: preprotein translocase, YajC subunit [K03210]
  AL1_20970: protein translocase subunit secA [K03070; EC 7.4.2.8]
  AL1_21520: signal recognition particle-docking protein FtsY [K03110]
  AL1_28570: signal recognition particle subunit FFH/SRP54 (srp54) [K03106; EC 3.6.5.4]
  AL1_20650: hypothetical protein [K20266]
